Organism: Caenorhabditis elegans

Inferred computationally, by protein orthology, from the curated human pathway; names of forms and residue numbers follow that pathway's proteins.

Steps in order:

Step 1: TRiC/CCT binds unfolded G-protein beta subunit
Equation: CCT/TRiC:ADP + Unfolded GNB → Unfolded G-protein beta subunit:CCT/TRiC:ADP
Takes place in: cytosol
Where:
  CCT/TRiC:ADP = complex of cct-3, cct-7, 8 ADP, cct-1, cct-2, cct-8, cct-4, cct-5, cct-6
  Unfolded GNB = any of gpb-1, gpb-2
  Unfolded G-protein beta subunit:CCT/TRiC:ADP = complex of CCT/TRiC:ADP, Unfolded GNB
References, PMID: 25675501, 16702223
Next: step 2

Step 2: ATP binds G-protein beta associated TRiC/CCT
Equation: ATP + Unfolded G-protein beta subunit:CCT/TRiC:ADP → Unfolded G-protein beta subunit:CCT/TRiC:ATP + ADP
Takes place in: cytosol
Where:
  Unfolded G-protein beta subunit:CCT/TRiC:ATP = complex of Unfolded GNB, CCT/TriC:ATP
  CCT/TriC:ATP = complex of 8 ATP, cct-3, cct-7, cct-1, cct-2, cct-8, cct-4, cct-5, cct-6
References, PMID: 9153422
Next: step 3

Step 3: ATP hydrolysis promotes folding of G-protein beta by TRiC/CCT
Equation: Unfolded G-protein beta subunit:CCT/TRiC:ATP → Unfolded G-protein beta subunit:CCT/TRiC:ADP + Pi
Takes place in: cytosol
References, PMID: 15889144, 16717095, 25675501
Next: step 5

Step 4: CK2 phosphorylates PDCL
Equation: 4 ATP + mau-8 → phospho-mau-8 + 4 ADP
Takes place in: cytosol
Catalysed by: Casein kinase II, protein serine/threonine kinase activity (EC 2.7.11.-)
Where:
  phospho-mau-8: with O-phospho-L-serine at 18, O-phospho-L-serine at 19, O-phospho-L-serine at 20, O-phospho-L-serine at 25
  Casein kinase II = complex of 2 CSNK2(A1:A1/A1:A2/A2:A2), 2 kin-10
  CSNK2(A1:A1/A1:A2/A2:A2) = any of CSNK2A1 dimer, CSNK2A2 dimer, CSNK2A1:CSNK2A2
  CSNK2A1 dimer = complex of 2 CSNK2A1 (kin-3)
  CSNK2A2 dimer = complex of 2 CSNK2A2 (kin-3)
  CSNK2A1:CSNK2A2 = complex of CSNK2A1 (kin-3), CSNK2A2 (kin-3)
References, PMID: 15889144, 16717095
Next: step 5

Step 5: PDCL binds G-protein beta and TRiC/CCT
Equation: phospho-mau-8 + Unfolded G-protein beta subunit:CCT/TRiC:ADP → p-S18,S19,S20,S25-PDCL:Partially folded G-protein beta subunit:CCT/TRiC:ADP
Takes place in: cytosol
Where:
  p-S18,S19,S20,S25-PDCL:Partially folded G-protein beta subunit:CCT/TRiC:ADP = complex of phospho-mau-8, Unfolded G-protein beta subunit:CCT/TRiC:ADP
References, PMID: 15889144, 16717095, 25675501
Next: step 9, step 6

Step 6: PDCL releases folded G-beta from TRiC/CCT
Equation: p-S18,S19,S20,S25-PDCL:Partially folded G-protein beta 1-4:CCT/TRiC:ADP → CCT/TRiC:ADP + p-S18,S19,S20,S25-PDCL:G-protein beta 1-4 subunit
Takes place in: cytosol
Where:
  p-S18,S19,S20,S25-PDCL:Partially folded G-protein beta 1-4:CCT/TRiC:ADP = complex of phospho-mau-8, Partially folded G-protein beta 1-4:CCT/TRiC:ADP
  Partially folded G-protein beta 1-4:CCT/TRiC:ADP = complex of CCT/TRiC:ADP, gpb-1
  p-S18,S19,S20,S25-PDCL:G-protein beta 1-4 subunit = complex of phospho-mau-8, gpb-1
References, PMID: 15889144, 16717095, 25675501, 19376773
Next: step 7

Step 7: PDCL promotes formation of G-beta:G-gamma heterodimers
Equation: G-protein gamma subunit [plasma membrane] + p-S18,S19,S20,S25-PDCL:G-protein beta 1-4 subunit [cytosol] → p-S18,S19,S20,S25-PDCL:G-protein beta 1-4:gamma complex [plasma membrane]
Where:
  G-protein gamma subunit = any of gpc-1, gpc-2
  p-S18,S19,S20,S25-PDCL:G-protein beta 1-4:gamma complex = complex of phospho-mau-8, G-protein beta 1-4:gamma complex
  G-protein beta 1-4:gamma complex = complex of gpb-1, G-protein gamma subunit
References, PMID: 15889144, 16717095, 25675501, 23637185
Next: step 8
Leads on, in another pathway, to: Inactive G alpha (q) reassociates with G beta:gamma; Inactive G alpha (12/13) reassociates with G beta:gamma; Inactive G alpha (i) reassociates with G beta:gamma; Inactive G alpha (z) reassociates with G beta:gamma; G-protein beta-gamma subunits rebind the alpha-GDP subunit

Step 8: G-protein alpha releases G-protein heterotrimer from PDCL
Equation: p-S18,S19,S20,S25-PDCL:G-protein beta 1-4:gamma complex [plasma membrane] + G-protein alpha (q/11/14/15) [plasma membrane] → G-protein heterotrimer [plasma membrane] + phospho-mau-8 [cytosol]
Where:
  G-protein alpha (q/11/14/15) = any of GNA11 (egl-30), GNA14 (egl-30)
  G-protein heterotrimer = complex of gpb-1, G-protein gamma subunit, G-protein alpha (q/11/14/15)
References, PMID: 15889144, 25675501

Step 9: PDCL promotes G-protein beta 5 folding
Equation: p-S18,S19,S20,S25-PDCL:Partially folded GNB5:CCT/TRiC:ADP → phospho-mau-8 + GNB5:CCT/TRiC:ADP
Takes place in: cytosol
Where:
  p-S18,S19,S20,S25-PDCL:Partially folded GNB5:CCT/TRiC:ADP = complex of phospho-mau-8, GNB5:CCT/TRiC:ADP
  GNB5:CCT/TRiC:ADP = complex of CCT/TRiC:ADP, gpb-2
References, PMID: 19376773
Next: step 10

Step 10: RGS proteins bind GNB5 and CCT/TRiC
Equation: RGS7,RGS9,(RGS6,RGS11) [plasma membrane] + GNB5:CCT/TRiC:ADP [cytosol] → RGS7,RGS9,(RGS6,RGS11):GNB5:CCT/TRiC:ADP [plasma membrane]
Where:
  RGS7,RGS9,(RGS6,RGS11) = any of egl-10(1-495), eat-16(1-674)
  RGS7,RGS9,(RGS6,RGS11):GNB5:CCT/TRiC:ADP = complex of RGS7,RGS9,(RGS6,RGS11), GNB5:CCT/TRiC:ADP
References, PMID: 25659125, 19376773
Next: step 11

Step 11: Release of GNB5:RGS dimers from CCT/TRiC
Equation: RGS7,RGS9,(RGS6,RGS11):GNB5:CCT/TRiC:ADP [plasma membrane] → GNB5:(RGS7,RGS9,(RGS6,RGS11)) [plasma membrane] + CCT/TRiC:ADP [cytosol]
Where:
  GNB5:(RGS7,RGS9,(RGS6,RGS11)) = complex of RGS7,RGS9,(RGS6,RGS11), gpb-2
References, PMID: 25659125, 19376773

Participating genes (18): cct-1, cct-2, cct-3, cct-4, cct-5, cct-6, cct-7, cct-8, eat-16, egl-10, egl-30, gpb-1, gpb-2, gpc-1, gpc-2, kin-10, kin-3, mau-8

Pathway: Cooperation of PDCL (PhLP1) and TRiC/CCT in G-protein beta folding
Reactome R-CEL-6814122

Parent pathway: Chaperonin-mediated protein folding

References, PMID: 15889144, 16717095, 17363375, 26613416, 25675501, 25659125, 23637185, 19376773, 16702223